Organism: Pseudochelatococcus contaminans. Proteins placed by automatic annotation (unreviewed entries).

Member: anhydro-N-acetylmuramic acid kinase (EC 2.7.1.170). Genes: anmK (FHS81_002925, A0A7W5Z6X6)
  1,6-anhydro-N-acetyl-beta-muramate + ATP + H2O = N-acetyl-D-muramate 6-phosphate + ADP + H(+) [RHEA:24952]

Pathway: 1,6-anhydro-N-acetylmuramate degradation (amino-sugar metabolism) in Pseudochelatococcus contaminans.
